# Pathways in cancer - Vicugna pacos (alpaca) (part 1 of 2)
KEGG pathway vpc05200
Organism: Vicugna pacos (alpaca) (Eukaryotes > Animals > Mammals > Artiodactyla)
Derived from the reference map by orthology, which does not show that the pathway is active here.
Class: Human Diseases > Cancer: overview

## Interactions and regulation (reference wiring, genes placed by orthology)
- Key: -> activation, -| inhibition, => induced expression, =| repressed expression, --- binding, -+- dissociation, ..> indirect effect, -/- lost interaction, ... state change.
- Testosterone -> AR
- Dihydrotestosterone -> AR
- the complex of AR + HSP90AA1/HSP90AB1/HSP90B1 -> AR
- Progesterone/Flutamide/Estradiol-17beta -> AR
- Cholesterol --- SHH
- SHH -| PTCH1
- PTCH1 -| SMO
- SMO -> SUFU
- SUFU -/- GLI1/GLI2/GLI3
- GLI1/GLI2/GLI3 => BMP2/BMP4/102544403 [BMP4]; GLI1; WNT1 group (WNT1, WNT2B, WNT2, WNT3, WNT3A, WNT4, WNT5B, WNT5A, WNT6, WNT7A, WNT9A, WNT9B, WNT10A, WNT10B, WNT11, WNT16); HHIP; PTCH1/PTCH2
- JAG1/JAG2 -> NOTCH1 group (NOTCH1, NOTCH2, NOTCH3, NOTCH4)
- NOTCH1 group => ERBB2; HES1/HES5; HEYL/HEY1/HEY2; FLT4
- DLL4/DLL1/DLL3 -> NOTCH1 group
- Fumarate -| EGLN3/EGLN2/EGLN1
- EGLN3/EGLN2/EGLN1 -/- HIF1A/EPAS1
- HIF1A/EPAS1 => SLC2A1; VEGFA group (VEGFA, VEGFB, PGF, VEGFD, VEGFC); PDGFB; TGFB1/TGFB2/TGFB3; TGFA
- HIF1A/EPAS1 --- ARNT/ARNT2; EP300/CREBBP
- the complex of ELOB/102531002 [ELOB] + ELOC + VHL + CUL2 + RBX1 -/- HIF1A/EPAS1
- Acrolein -| KEAP1
- KEAP1 -| NFE2L2
- NFE2L2 => HMOX1; NQO1; GSTA4 group (GSTA4, GSTO1, MGST2, MGST3, MGST1, GSTP1, 102525826 [GST], 102526214 [GST], 102526650 [GST], 102527093 [GST], 102527515 [GST], 102527951 [GST], 102528032 [GST], 102531210 [GST], 102532740 [GST], 102533256 [GST], 107034286 [GST], 116277920 [GST], 102538267 [GSTP], 102541613 [GSTP]); TXNRD2/TXNRD3/TXNRD1
- 4-Hydroxynonenal -| KEAP1
- Superoxide -| KEAP1
- Hydrogen peroxide -| KEAP1
- Hydroperoxyl radical -| KEAP1
- Hydroxyl radical -| KEAP1
- FASLG -> FAS
- TGFB1/TGFB2/TGFB3 -> the complex of TGFBR1 + TGFBR2
- the complex of TGFBR1 + TGFBR2 -/- SMAD2/SMAD3
- SMAD2/SMAD3 --- SMAD4
- CASP3 -> DCC
- DCC -/- the complex of CASP9 + APPL1
- the complex of CASP9 + APPL1 -/- CASP3
- KIF7 --- SUFU
- Nitric oxide -| KEAP1
- BCL2L1 -| BAX; BAK1
- BAK1 -> CYCS/102534683 [CYC]
- CYCS/102534683 [CYC] -> CASP9
- CYCS/102534683 [CYC] --- APAF1
- CASP9 -> CASP3/CASP7
- BAX -> CYCS/102534683 [CYC]
- CASP8 -> BID
- BID ..> CYCS/102534683 [CYC]
- PMAIP1 -| BCL2
- BCL2 -| BAX
- BAD -| BCL2
- BBC3 -| BCL2
- BCL2L11 -| BCL2
- MECOM -> the complex of CTBP2/CTBP1 + HDAC1/HDAC2
- WNT1 group -> the complex of FZD1 group (FZD1, FZD7, FZD2, FZD3, FZD4, FZD8, FZD5, FZD6, FZD10, FZD9) + LRP5/LRP6
- the complex of FZD1 group + LRP5/LRP6 -> DVL2/DVL3
- DVL2/DVL3 -| GSK3B
- GSK3B -/- CTNNB1
- CTNNB1 -> TCF7 group (TCF7, TCF7L1, TCF7L2, LEF1)
- TCF7 group => BIRC5; MYC; CCND1
- F2 -> F2R group (F2R, F2RL3, LPAR1, LPAR2, LPAR3, LPAR4, LPAR5, LPAR6, AGTR1); CXCR4
- AGT -> F2R group; CXCR4
- FRAT1 --- DVL2/DVL3
- RUNX1/MECOM -> the complex of CTBP2/CTBP1 + HDAC1/HDAC2
- Prostaglandin E2 -> PTGER2/PTGER3/PTGER4
- CXCL12 -> CXCR4
- 1-Acyl-sn-glycerol 3-phosphate -> F2R group; CXCR4
- MDM2 -| TP53
- TP53 -/- CDKN1A; GADD45A/GADD45B/GADD45G; BAK1; POLK; BAX; DDB2
- CDKN1A -| the complex of CCND1/CCND2/CCND3 + CDK4/CDK6
- the complex of CCND1/CCND2/CCND3 + CDK4/CDK6 phosphorylates RB1
- RB1 -+- E2F1/E2F2/E2F3
- COL4A5 group (COL4A5, COL4A6, COL4A1, COL4A3, COL4A4, LAMA2, LAMA1, LAMA5, LAMA3, LAMA4, LAMB1, LAMB2, LAMB3, LAMB4, LAMC1, LAMC2, LAMC3, FN1) -> the complex of ITGB1 + ITGA2 group (ITGA2, ITGA2B, ITGA3, ITGA6, ITGAV)
- the complex of ITGB1 + ITGA2 group -> PTK2
- PTK2 -> PIK3CD group (PIK3CD, PIK3CB, PIK3CA, PIK3R1, PIK3R3, PIK3R2)
- PIK3CD group -> Phosphatidylinositol-3,4,5-trisphosphate
- Phosphatidylinositol-3,4,5-trisphosphate -> AKT1/AKT3/AKT2
- AKT1/AKT3/AKT2 -| GSK3B; CASP9; BAD; FOXO1; CDKN1B; CDKN1A (phosphorylation)
- AKT1/AKT3/AKT2 -> CHUK/IKBKB/IKBKG; MTOR; MDM2 (phosphorylation)
- CHUK/IKBKB/IKBKG phosphorylates NFKBIA
- NFKBIA -+- NFKB1/NFKB2/RELA
- NFKB1/NFKB2/RELA => PTGS2; NOS2; BCL2; BIRC2 group (BIRC2, BIRC3, XIAP, BIRC7); BCL2L1; TRAF1 group (TRAF1, TRAF2, TRAF3, TRAF4, TRAF5, TRAF6); CCND1
- MTOR -> RPS6KB1/RPS6KB2 (phosphorylation)
- BAD -| BCL2L1
- F2 -> BDKRB1 group (BDKRB1, BDKRB2, EDNRA, EDNRB)
- BDKRB1 group -> GNA11/102536841 [GNAQ]
- GNA11/102536841 [GNAQ] -> PLCB1 group (PLCB1, PLCB4, PLCB2, PLCB3)
- PLCB1 group -> D-myo-Inositol 1,4,5-trisphosphate; Diacylglycerol; Calcium cation
- Calcium cation -> RASGRP1 group (RASGRP1, RASGRP2, RASGRP3, RASGRP4)
- RASGRP1 group -> KRAS/HRAS/NRAS
- KRAS/HRAS/NRAS -> ARAF/BRAF/RAF1; PIK3CD group; RASSF1; RALGDS
- ARAF/BRAF/RAF1 -> MAP2K1/MAP2K2 (phosphorylation)
- MAP2K1/MAP2K2 -> MAPK1/MAPK3 (phosphorylation)
- MAPK1/MAPK3 -> JUN; FOS; MYC; ETS1; RPS6KA5 (phosphorylation)
- MYC => VEGFA group; CXCL8; MMP1/MMP2/MMP9; CCND1; CDK4
- FOS => VEGFA group; CXCL8; MMP1/MMP2/MMP9; CCND1; CDK4
- JUN => VEGFA group; CXCL8; MMP1/MMP2/MMP9; CCND1; CDK4
- RPS6KA5 => MYC
- ETS1 => VEGFA group; MMP1/MMP2/MMP9; CXCL8; CCND1; CDK4
- RASSF1 -/- STK4; CCND1
- RALGDS -> RALA/RALB; RAC1 group (RAC1, RAC2, RAC3, RHOA)
- RAC1 group ..> MAPK8/MAPK10/MAPK9
- RALA/RALB -> RALBP1; PLD2/PLD1
- PLD2/PLD1 -> Phosphatidate
- RALBP1 -| CDC42 group (CDC42, RAC1, RAC2, RAC3)
- Diacylglycerol -> PRKCA/PRKCB/PRKCG; RASGRP1 group
- KNG1 -> BDKRB1 group
- EDN1 -> BDKRB1 group
- BCR/ABL1 -> 102537862 [STAT5A]/102538126 [STAT5B]; GRB2
- BCR/ABL1 -> the complex of CRKL/CRK + CBL (phosphorylation)
- the complex of CRKL/CRK + CBL -> PIK3CD group
- 102537862 [STAT5A]/102538126 [STAT5B] => BCL2L1; PIM2/102543629 [PIM1]
- GRB2 -> SOS2/SOS1
- SOS2/SOS1 -> KRAS/HRAS/NRAS
- PTEN -/- Phosphatidylinositol-3,4,5-trisphosphate
- NKX3-1 -/- AKT1/AKT3/AKT2
- TERT -> DNA
- the complex of MYC + MAX -| ZBTB17
- the complex of MYC + MAX => CKS1B/CKS2
- ZBTB17 => 102543341 [CDKN2B]
- 102543341 [CDKN2B] -| the complex of CCND1/CCND2/CCND3 + CDK4/CDK6
- CKS1B/CKS2 -> the complex of SKP2 + SKP1/CUL1/RBX1
- the complex of SKP2 + SKP1/CUL1/RBX1 -| CDKN1B
- CDKN1B -| the complex of CDK2 + CCNE1/CCNE2
- the complex of CDK2 + CCNE1/CCNE2 phosphorylates RB1
- AGT -> BDKRB1 group
- IL2 group (IL2, IL4, IL5, IL6, IL7, IL12A, IL12B, IL13, IL15, IL23A, EPO, IFNG, 102539757 [IFNA], 102540000 [IFNA], 102544554 [IFNA], 116280218 [IFNA]) -> IL2RA group (IL2RA, IL2RB, IL2RG, IL3RA, IL4R, CSF2RB, IL5RA, IL6R, IL6ST, IL7R, IL12RB1, IL12RB2, IL13RA1, IL15RA, IL23R, EPOR, IFNAR1, IFNAR2, IFNGR1, IFNGR2, 107035281 [CSF2RB])
- IL2RA group -> JAK1/JAK2/JAK3
- JAK1/JAK2/JAK3 -> STAT3; STAT1; 102537862 [STAT5A]/102538126 [STAT5B]; STAT2/STAT4/STAT6 (phosphorylation)
- STAT3 => VEGFA group
- STAT1 => VEGFA group
- TGFA -> EGFR
- EGFR -> PIK3CD group; JAK1/JAK2/JAK3; PLCG1/PLCG2
- PLCG1/PLCG2 -> Diacylglycerol; Calcium cation
- PRKCA/PRKCB/PRKCG -> ARAF/BRAF/RAF1
- PRKCA/PRKCB/PRKCG ..> KRAS/HRAS/NRAS
- Calcium cation -> PRKCA/PRKCB/PRKCG; CALM2 group (CALM2, CALM3, CALM1, CALML5, CALML4, 102532310 [CALM])
- CALM2 group -> CAMK2B group (CAMK2B, CAMK2G, CAMK2D, CAMK2A)
- CAMK2B group -> KRAS/HRAS/NRAS (indirect effect)
- PDGFA/PDGFB -> PDGFRA/PDGFRB
- PDGFRA/PDGFRB -> PLCG1/PLCG2; GRB2; PIK3CD group
- IGF1/IGF2 -> IGF1R
- IGF1R -> PLCG1/PLCG2; GRB2; PIK3CD group
- KITLG -> KIT
- KIT -> PIK3CD group; GRB2
- FLT3LG -> FLT3
- FLT3 -> PIK3CD group; GRB2
- EGF -> EGFR
- ERBB2 -> PIK3CD group; JAK1/JAK2/JAK3
- EML4/ALK -> JAK1/JAK2/JAK3; PIK3CD group
- EML4/ALK -> KRAS/HRAS/NRAS (indirect effect)
- RASSF5 --- RASSF1
- HGF -> MET
- MET -> GRB2
- FGF1 group (FGF1, FGF2, FGF17, FGF5, FGF7, FGF8, FGF20, FGF18, FGF10, FGF9, FGF3, FGF6, FGF4, FGF19, FGF21, FGF23) -> FGFR1 group (FGFR1, FGFR2, FGFR3, FGFR4)
- FGFR1 group -> GRB2
- NTRK1 group (NTRK1, TPM3, TPR, TFG) ..> KRAS/HRAS/NRAS
- RET/CCDC6/NCOA4 ..> KRAS/HRAS/NRAS
- RASSF1 -/- KRAS/HRAS/NRAS
- DAPK1/DAPK3/DAPK2 -/- MAPK1/MAPK3
- PAX8/PPARG --- RXRA/RXRB/RXRG
- Estradiol-17beta --- the complex of NCOA1/NCOA3 + FOS/JUN/SP1 + ESR1/ESR2
- the complex of NCOA1/NCOA3 + FOS/JUN/SP1 + ESR1/ESR2 => CCND1; MYC; PPARD
- ZBTB16/RARA => JUP; CCNA2/CCNA1
- JUP => PPARD; MYC; CCND1
- JUP --- TCF7 group
- PML/RARA -| SPI1
- PML/RARA => JUP; CCNA2/CCNA1
- SPI1 -/- CSF3R; CSF2RA; CSF1R
- RUNX1/RUNX1T1 -| SPI1; CEBPA
- RUNX1/RUNX1T1 => JUP
- RUNX1/RUNX1T1 -/- CSF1R
- CEBPA -/- CSF3R; IL6; E2F1/E2F2/E2F3; MYC
- RUNX1 -/- CSF1R
- EML4/ALK -> PLCG1/PLCG2
- Retinoate/9-cis-Retinoic acid -/- the complex of RARB + RXRA/RXRB/RXRG
- Estradiol-17beta --- ESR1/ESR2

## Genes
- WNT2B (102525166): wingless-type MMTV integration site family, member 2 [K00182]
- WNT2 (102528414): wingless-type MMTV integration site family, member 2 [K00182]
- WNT3 (102525983): wingless-type MMTV integration site family, member 3 [K00312]
- WNT3A (102526422): wingless-type MMTV integration site family, member 3 [K00312]
- NQO1 (102544127): NAD(P)H dehydrogenase [quinone] 1 isoform X1 [K00355; EC 1.6.5.2]
- WNT4 (102531165): wingless-type MMTV integration site family, member 4 [K00408]
- WNT5B (102538268): wingless-type MMTV integration site family, member 5 [K00444]
- WNT5A (102541246): wingless-type MMTV integration site family, member 5 [K00444]
- WNT6 (102527223): wingless-type MMTV integration site family, member 6 [K00445]
- HMOX1 (102535912): heme oxygenase 1 [K00510; EC 1.14.14.18]
- WNT7A (102539996): wingless-type MMTV integration site family, member 7 [K00572]
- 102525826: glutathione S-transferase theta-1 isoform X2 [K00799; EC 2.5.1.18]
- 102526214: glutathione S-transferase theta-4 isoform X2 [K00799; EC 2.5.1.18]
- 102526650: glutathione S-transferase Mu 4 isoform X1 [K00799; EC 2.5.1.18]
- 102527093: glutathione S-transferase Mu 1-like [K00799; EC 2.5.1.18]
- 102527515: glutathione S-transferase Mu 1 isoform X2 [K00799; EC 2.5.1.18]
- GSTA4 (102527773): glutathione S-transferase A4 [K00799; EC 2.5.1.18]
- 102527951: glutathione S-transferase Mu 3 [K00799; EC 2.5.1.18]
- 102528032: glutathione S-transferase alpha-4-like [K00799; EC 2.5.1.18]
- 102531210: glutathione S-transferase Mu 1-like isoform X1 [K00799; EC 2.5.1.18]
- 102532740: glutathione S-transferase omega-2 isoform X1 [K00799; EC 2.5.1.18]
- GSTO1 (102533152): glutathione S-transferase omega-1 [K00799; EC 2.5.1.18]
- 102533256: glutathione S-transferase alpha M14 [K00799; EC 2.5.1.18]
- MGST2 (102538301): microsomal glutathione S-transferase 2 [K00799; EC 2.5.1.18]
- MGST3 (102541395): microsomal glutathione S-transferase 3 [K00799; EC 2.5.1.18]
- MGST1 (102541787): microsomal glutathione S-transferase 1 [K00799; EC 2.5.1.18]
- 107034286: glutathione S-transferase-like [K00799; EC 2.5.1.18]
- 116277920: glutathione S-transferase A1 isoform X1 [K00799; EC 2.5.1.18]
- PIK3CD (102524821): phosphatidylinositol 4,5-bisphosphate 3-kinase catalytic subunit delta isoform [K00922; EC 2.7.1.153]
- PIK3CB (102540289): phosphatidylinositol 4,5-bisphosphate 3-kinase catalytic subunit beta isoform [K00922; EC 2.7.1.153]
- PIK3CA (102543068): phosphatidylinositol 4,5-bisphosphate 3-kinase catalytic subunit alpha isoform [K00922; EC 2.7.1.153]
- WNT9A (102527455): wingless-type MMTV integration site family, member 9 [K01064]
- WNT9B (102539386): wingless-type MMTV integration site family, member 9 [K01064]
- PTEN (102530539): phosphatidylinositol 3,4,5-trisphosphate 3-phosphatase and dual-specificity protein phosphatase PTEN [K01110; EC 3.1.3.16, 3.1.3.48, 3.1.3.67]
- PLD2 (102537789): phospholipase D2 [K01115; EC 3.1.4.4]
- PLD1 (102538815): phospholipase D1 isoform X1 [K01115; EC 3.1.4.4]
- PLCG1 (102542680): 1-phosphatidylinositol 4,5-bisphosphate phosphodiesterase gamma-1 isoform X1 [K01116; EC 3.1.4.11]
- F2 (102534618): prothrombin isoform X2 [K01313; EC 3.4.21.5]
- WNT10A (102526964): wingless-type MMTV integration site family, member 10 [K01357]
- WNT10B (102535141): wingless-type MMTV integration site family, member 10 [K01357]
- WNT11 (102536488): wingless-type MMTV integration site family, member 11 [K01384]
- MMP1 (102528439): interstitial collagenase [K01388; EC 3.4.24.7]
- MMP2 (102524948): 72 kDa type IV collagenase [K01398; EC 3.4.24.24]
- MMP9 (102528343): matrix metalloproteinase-9 [K01403; EC 3.4.24.35]
- WNT16 (102529643): wingless-type MMTV integration site family, member 16 [K01558]
- FH (102539863): fumarate hydratase, mitochondrial isoform X1 [K01679; EC 4.2.1.2]
- APAF1 (102538116): apoptotic protease-activating factor 1 isoform X3 [K02084]
- APC (102536812): adenomatosis polyposis coli protein [K02085]
- CDK4 (102532580): cyclin-dependent kinase 4 isoform X1 [K02089; EC 2.7.11.22]
- CDK6 (102538603): cyclin-dependent kinase 6 [K02091; EC 2.7.11.22]
- CTNNB1 (102544568): catenin beta-1 [K02105]
- AXIN1 (102533258): axin 1 [K02157]
- BAD (102538813): bcl2-associated agonist of cell death isoform X2 [K02158]
- BAX (102543566): apoptosis regulator BAX isoform X1 [K02159]
- BCL2 (102538080): apoptosis regulator Bcl-2 [K02161]
- CALM2 (102531096): calmodulin-2 [K02183]
- 102532310: calmodulin-like [K02183]
- CALM3 (102533842): calmodulin-3 [K02183]
- CALM1 (102539425): calmodulin-1 [K02183]
- CALML5 (102542241): calmodulin-like protein 5 [K02183]
- CALML4 (102544854): LOW QUALITY PROTEIN: calmodulin-like protein 4 [K02183]
- CASP3 (102541258): caspase-3 [K02187; EC 3.4.22.56]
- CDK2 (102539563): cyclin-dependent kinase 2 isoform X1 [K02206; EC 2.7.11.22]
- CKS1B (102526221): cyclin-dependent kinase regulatory subunit CKS1 [K02219]
- CKS2 (102539457): cyclin-dependent kinase regulatory subunit CKS1 [K02219]
- FZD2 (102544741): frizzled-2 [K02235]
- FZD3 (102532915): frizzled-3 [K02329]
- DVL2 (102538407): segment polarity protein dishevelled [K02353]
- DVL3 (102542594): segment polarity protein dishevelled [K02353]
- FZD4 (102534783): frizzled-4 [K02354]
- FZD8 (102535832): LOW QUALITY PROTEIN: frizzled-8 [K02375]
- FZD5 (102543719): frizzled-5 [K02375]
- FZD6 (102533606): frizzled-6 [K02376]
- FZD1 (102535683): frizzled-1 [K02432]
- FZD7 (102544236): LOW QUALITY PROTEIN: frizzled-7 [K02432]
- NFKB1 (102532161): nuclear factor NF-kappa-B p105 subunit isoform X1 [K02580]
- NOTCH1 (102541356): Notch 1 [K02599]
- TCF7 (102537589): LOW QUALITY PROTEIN: transcription factor 7 [K02620]
- PIK3R1 (102532395): phosphatidylinositol 3-kinase regulatory subunit alpha isoform X1 [K02649]
- PIK3R3 (102536225): phosphoinositide-3-kinase regulatory subunit alpha/beta/delta [K02649]
- PIK3R2 (102536302): phosphatidylinositol 3-kinase regulatory subunit beta [K02649]
- PRKCA (102541926): protein kinase C alpha type isoform X2 [K02677; EC 2.7.11.13]
- ETS1 (102535434): LOW QUALITY PROTEIN: protein C-ets-1 [K02678]
- HRAS (102525363): GTPase HRas isoform X1 [K02833]
- FZD10 (102538933): frizzled-10 [K02842]
- FZD9 (102544042): frizzled-9 [K02842]
- LRP5 (102526980): low density lipoprotein receptor-related protein 5/6 [K03068]
- LRP6 (102533390): low density lipoprotein receptor-related protein 5/6 [K03068]
- FRAT1 (102534188): frequently rearranged in advanced T-cell lymphomas 1 [K03069]
- GSK3B (102539918): glycogen synthase kinase-3 beta isoform X1 [K03083; EC 2.7.11.26]
- SKP1 (102537329): S-phase kinase-associated protein 1 [K03094]
- SOS2 (102541429): son of sevenless homolog 2 [K03099]
- SOS1 (102543818): son of sevenless homolog 1 isoform X1 [K03099]
- TRAF1 (102544593): TNF receptor-associated factor 1 [K03172]
- TRAF2 (102537793): TNF receptor-associated factor 2 [K03173; EC 2.3.2.27]
- TRAF3 (102529156): TNF receptor-associated factor 3 [K03174]
- TRAF6 (102540938): TNF receptor-associated factor 6 [K03175; EC 2.3.2.27]
- NTRK1 (102543920): high affinity nerve growth factor receptor [K03176; EC 2.7.10.1]
- WNT1 (102535386): wingless-type MMTV integration site family, member 1 [K03209]
- CUL1 (102525911): cullin 1 [K03347]
- POLK (102543754): DNA polymerase kappa isoform X1 [K03511; EC 2.7.7.7]
- RBX1 (102535913): E3 ubiquitin-protein ligase RBX1 [K03868; EC 2.3.2.32]
- CUL2 (102531689): cullin 2 [K03870]
- VHL (102543226): von Hippel-Lindau disease tumor supressor [K03871]
- ELOC (102540948): elongin-C [K03872]
- 102531002: elongin-B-like [K03873]
- ELOB (116284127): elongin-B [K03873]
- SKP2 (102541169): S-phase kinase-associated protein 2 isoform X1 [K03875]
- KNG1 (102529551): kininogen-1 isoform X3 [K03898]
- F2R (102544814): proteinase-activated receptor 1 [K03914]
- BDKRB1 (102537428): B1 bradykinin receptor [K03915]
- BDKRB2 (102537675): B2 bradykinin receptor [K03916]
- HSP90AA1 (102528380): heat shock protein HSP 90-alpha isoform X1 [K04079]
- HSP90AB1 (102534574): heat shock protein HSP 90-beta [K04079]
- AGTR1 (102531032): type-1 angiotensin II receptor [K04166]
- CXCR4 (102542727): C-X-C chemokine receptor type 4 [K04189]
- EDNRA (102532545): endothelin-1 receptor [K04197]
- EDNRB (102528383): endothelin receptor type B [K04198]
- F2RL3 (102525736): proteinase-activated receptor 4 [K04236]
- PTGER2 (102532574): prostaglandin E2 receptor EP2 subtype isoform X1 [K04259]
- PTGER3 (102525936): prostaglandin E2 receptor EP3 subtype isoform X3 [K04260]
- PTGER4 (102534909): prostaglandin E2 receptor EP4 subtype [K04261]
- LPAR6 (102545538): lysophosphatidic acid receptor 6 [K04273]
- LPAR4 (102539962): lysophosphatidic acid receptor 4 [K04275]
- LPAR1 (102537432): lysophosphatidic acid receptor 1 isoform X1 [K04289]
- LPAR2 (102525980): lysophosphatidic acid receptor 2 isoform X1 [K04291]
- LPAR3 (102535339): lysophosphatidic acid receptor 3 [K04294]
- PRKACB (102528179): cAMP-dependent protein kinase catalytic subunit beta isoform X1 [K04345; EC 2.7.11.11]
- PRKACA (102534902): cAMP-dependent protein kinase catalytic subunit alpha [K04345; EC 2.7.11.11]
- GNA12 (102536014): guanine nucleotide-binding protein subunit alpha-12 isoform X1 [K04346]
- GNG12 (107033627): guanine nucleotide-binding protein G(I)/G(S)/G(O) subunit gamma-12 [K04347]
- GNG14 (107033717): putative guanine nucleotide-binding protein G(I)/G(S)/G(O) subunit gamma-14 [K04347]
- RASGRP1 (102538823): LOW QUALITY PROTEIN: RAS guanyl-releasing protein 1 [K04350]
- EGF (102537002): pro-epidermal growth factor isoform X1 [K04357]
- FGF17 (102526357): fibroblast growth factor 17 isoform X1 [K04358]
- FGF5 (102526479): LOW QUALITY PROTEIN: fibroblast growth factor 5 [K04358]
- FGF7 (102526553): fibroblast growth factor 7 isoform X1 [K04358]
- FGF8 (102529965): fibroblast growth factor 8 [K04358]
- FGF20 (102532219): fibroblast growth factor 20 [K04358]
- FGF18 (102537184): fibroblast growth factor 18 [K04358]
- FGF10 (102540242): fibroblast growth factor 10 [K04358]
- FGF9 (102540933): fibroblast growth factor 9 [K04358]
- FGF3 (102541492): fibroblast growth factor 3 [K04358]
- FGF6 (102544431): fibroblast growth factor 6 [K04358]
- FGF4 (116285447): LOW QUALITY PROTEIN: fibroblast growth factor 4 [K04358]
- PDGFA (102532201): platelet-derived growth factor subunit A isoform X1 [K04359]
- EGFR (102538051): LOW QUALITY PROTEIN: epidermal growth factor receptor [K04361; EC 2.7.10.1]
- FGFR1 (102531272): fibroblast growth factor receptor 1 isoform X3 [K04362; EC 2.7.10.1]
- PDGFRA (102528303): platelet-derived growth factor receptor alpha [K04363; EC 2.7.10.1]
- GRB2 (102532895): growth factor receptor-bound protein 2 [K04364]
- BRAF (102528789): serine/threonine-protein kinase B-raf isoform X1 [K04365; EC 2.7.11.1]
- RAF1 (102543308): RAF proto-oncogene serine/threonine-protein kinase isoform X1 [K04366; EC 2.7.11.1]
- MAP2K1 (102530118): dual specificity mitogen-activated protein kinase kinase 1 [K04368; EC 2.7.12.2]
- MAP2K2 (102534668): dual specificity mitogen-activated protein kinase kinase 2 [K04369; EC 2.7.12.2]
- MAPK1 (102528720): mitogen-activated protein kinase 1 [K04371; EC 2.7.11.24]
- MAPK3 (102536713): mitogen-activated protein kinase 3 [K04371; EC 2.7.11.24]
- MYC (102541072): myc proto-oncogene protein [K04377]
- FOS (102533186): proto-oncogene c-Fos [K04379]
- AXIN2 (102543097): axin 2 [K04385]
- TGFBR2 (102529547): TGF-beta receptor type-2 isoform X1 [K04388; EC 2.7.11.30]
- FASLG (102536116): tumor necrosis factor ligand superfamily member 6 [K04389]
- FAS (102535267): tumor necrosis factor receptor superfamily member 6 isoform X1 [K04390]
- RAC1 (102543993): ras-related C3 botulinum toxin substrate 1 isoform X1 [K04392]
- CDC42 (102530757): cell division control protein 42 homolog isoform X1 [K04393]
- CASP7 (102536869): caspase-7 [K04397; EC 3.4.22.60]
- CASP8 (102542071): caspase-8 [K04398; EC 3.4.22.61]
- CASP9 (116282869): caspase-9-like [K04399; EC 3.4.22.62]
- GADD45A (102529235): growth arrest and DNA damage-inducible protein GADD45 alpha isoform X1 [K04402]
- GADD45B (102540823): growth arrest and DNA damage-inducible protein GADD45 beta [K04402]
- GADD45G (102544589): growth arrest and DNA damage-inducible protein GADD45 gamma-like [K04402]
- STK4 (102534580): serine/threonine-protein kinase 4 [K04411]
- CRKL (102533491): crk-like protein [K04438]
- CRK (102539935): adapter molecule crk isoform X1 [K04438]
- MAPK8 (102528221): mitogen-activated protein kinase 8 isoform X1 [K04440; EC 2.7.11.24]
- MAPK10 (102539859): mitogen-activated protein kinase 10 [K04440; EC 2.7.11.24]
- MAPK9 (102543430): mitogen-activated protein kinase 9 isoform X1 [K04440; EC 2.7.11.24]
- RPS6KA5 (102539832): ribosomal protein S6 kinase alpha-5 isoform X1 [K04445; EC 2.7.11.1]
- JAK2 (102544515): tyrosine-protein kinase JAK2 [K04447; EC 2.7.10.2]
- JUN (102541687): LOW QUALITY PROTEIN: transcription factor AP-1 [K04448]
- TP53 (102530959): cellular tumor antigen p53 [K04451]
- MAX (102545898): protein max isoform X2 [K04453]
- AKT1 (102526860): RAC-alpha serine/threonine-protein kinase isoform X1 [K04456; EC 2.7.11.1]
- AKT3 (102542031): RAC-gamma serine/threonine-protein kinase isoform X1 [K04456; EC 2.7.11.1]
- AKT2 (102546009): RAC-beta serine/threonine-protein kinase isoform X1 [K04456; EC 2.7.11.1]
- MECOM (102545172): histone-lysine N-methyltransferase MECOM isoform X5 [K04462; EC 2.1.1.367]
- CHUK (102534431): LOW QUALITY PROTEIN: inhibitor of nuclear factor kappa-B kinase subunit alpha [K04467; EC 2.7.11.10]
- NFKB2 (102543994): nuclear factor NF-kappa-B p100 subunit isoform X2 [K04469]
- RAD51 (102543697): DNA repair protein RAD51 homolog 1 [K04482]
- TCF7L1 (102525926): transcription factor 7-like 1 [K04490]
- TCF7L2 (102525508): transcription factor 7-like 2 isoform X3 [K04491]
- LEF1 (102541243): lymphoid enhancer-binding factor 1 isoform X4 [K04492]
- CTBP2 (102532190): C-terminal-binding protein 2 isoform X1 [K04496; EC 1.1.1.428]
- CTBP1 (102533441): C-terminal-binding protein 1 isoform X1 [K04496; EC 1.1.1.428]
- EP300 (102531948): histone acetyltransferase p300 [K04498; EC 2.3.1.48]
- CREBBP (102535153): LOW QUALITY PROTEIN: CREB-binding protein [K04498; EC 2.3.1.48]
- SMAD2 (102538474): mothers against decapentaplegic homolog 2 isoform X1 [K04500]
- SMAD4 (102532183): mothers against decapentaplegic homolog 4 [K04501]
- CCND1 (102529872): G1/S-specific cyclin-D1 [K04503]
